Glycosylphosphatidylinositol-anchor biosynthesis in Ornatilinea apprima

Class: Glycolipid biosynthesis. Proteins placed by automatic annotation (unreviewed entries).

Other members. Genes: ADN00_03865 (A0A0P6XAB8)
